# Homologous recombination - Mammaliicoccus fleurettii
KEGG pathway sff03440
Organism: Mammaliicoccus fleurettii (Prokaryotes > Bacteria > Bacilli > Mammaliicoccus)
The steps and any description are KEGG's general ones. This genome's genes are matched to them by orthology.
Class: Genetic Information Processing > Replication and repair

Homologous recombination (HR) is essential for the accurate repair of DNA double-strand breaks (DSBs), potentially lethal lesions. HR takes place in the late S-G2 phase of the cell cycle and involves the generation of a single-stranded region of DNA, followed by strand invasion, formation of a Holliday junction, DNA synthesis using the intact strand as a template, branch migration and resolution. It is investigated that RecA/Rad51 family proteins play a central role. The breast cancer susceptibility protein Brca2 and the RecQ helicase BLM (Bloom syndrome mutated) are tumor suppressors that maintain genome integrity, at least in part, through HR.

Genes:
  recJ (FOB90_02150): single-stranded-DNA-specific exonuclease RecJ [K07462; EC 3.1.-.-]
  ssb (FOB90_00910): single-stranded DNA-binding protein [K03111]
  FOB90_04130: single-stranded DNA-binding protein [K03111]
  ssb (FOB90_07990): single-stranded DNA-binding protein [K03111]
  recF (FOB90_07785): DNA replication/repair protein RecF [K03629]
  recO (FOB90_01815): DNA repair protein RecO [K03584]
  recR (FOB90_08475): recombination protein RecR [K06187]
  recA (FOB90_00185): recombinase RecA [K03553]
  polA (FOB90_02375): DNA polymerase I [K02335; EC 2.7.7.7]
  ruvA (FOB90_02180): Holliday junction branch migration protein RuvA [K03550]
  ruvB (FOB90_02175): Holliday junction branch migration DNA helicase RuvB [K03551; EC 5.6.2.4]
  recG (FOB90_11835): ATP-dependent DNA helicase RecG [K03655; EC 5.6.2.4]
  FOB90_02055: ATP-dependent RecD-like DNA helicase [K03581; EC 3.1.11.5]
  dnaE (FOB90_02425): DNA polymerase III subunit alpha [K02337; EC 2.7.7.7]
  FOB90_00080: PolC-type DNA polymerase III [K03763; EC 2.7.7.7]
  dnaN (FOB90_07800): DNA polymerase III subunit beta [K02338; EC 2.7.7.7]
  dnaX (FOB90_08465): DNA polymerase III subunit gamma/tau [K02343; EC 2.7.7.7]
  holA (FOB90_01915): DNA polymerase III subunit delta [K02340; EC 2.7.7.7]
  FOB90_08520: DNA polymerase III subunit delta' [K02341; EC 2.7.7.7]
  FOB90_00960: exonuclease [K02342; EC 2.7.7.7]
  FOB90_03570: DNA polymerase III subunit epsilon [K02342; EC 2.7.7.7]
  priA (FOB90_11755): primosomal protein N' [K04066; EC 5.6.2.4]
